MapMan bin: Secondary metabolism > terpenoids > carotenoid biosynthesis > apocarotenoids > class-CCD4 carotenoid cleavage dioxygenase
Species: Brassica oleracea
Database: MapMan bin assignment (PLAZA 5.0)
Identifier: 9.1.6.3.2
Parent bin: Secondary metabolism > terpenoids > carotenoid biosynthesis > apocarotenoids

Genes assigned to this bin (1):
- BolC1t01290H
